One subsystem of model_VN_M9_vio-fad (27410/group-assignment-2021-group_1_vibrio_natriegens_2021), a genome-scale metabolic model of Vibrio natriegens NBRC 15636 = ATCC 14048 = DSM 759: 5 reactions and 3 genes.
The model file names no subsystems; reactions are grouped by the subsystem or pathway that their identifiers have in BiGG, VMH, KEGG or MetaCyc, so a group may be only a fragment of its pathway.

1. Nicotinate-mononucleotide adenylyltransferase, EC 6.3.5.1
   ATP + Deamino-NAD+ + L-Glutamine + H2O -> AMP + L-Glutamate + H+ + NAD+ + Diphosphate  (cytosol)
   Genes: WP_020335374.1

2. Nicotinamide ribonucleotide phosphohydrolase, EC 3.1.3.5
   H2O + NMN -> Phosphate + N Ribosylnicotinamide C11H15N2O5  (cytosol)
   Genes: WP_014231152.1 or WP_024372975.1

3. Purine nucleoside phosphorylase, EC 2.4.2.1
   Phosphate + N Ribosylnicotinamide C11H15N2O5 <-> H+ + Nicotinamide + Alpha-D-Ribose 1-phosphate  (cytosol)

4. Nicotinate D-ribonucleotide synthase (ATP), EC 2.7.1.173
   ATP + Nicotinate D-ribonucleoside -> ADP + H+ + Nicotinate D-ribonucleotide  (cytosol)
   Genes: WP_014231152.1

5. 5'-nucleotidase, EC 3.1.3.5
   H2O + Nicotinate D-ribonucleotide -> Phosphate + Nicotinate D-ribonucleoside  (cytosol)
   Genes: WP_024372975.1

Subsystem: NAD Metabolism